# Folate biosynthesis - Anaerocellum danielii
KEGG pathway cdan00790
Organism: Anaerocellum danielii (Prokaryotes > Bacteria > other Bacillota > Anaerocellum)
Genes are placed on KEGG's reference pathway by orthology. The organism may not use every step.
Class: Metabolism > Metabolism of cofactors and vitamins

PreQ1 biosynthesis, GTP => 7-Aminomethyl-7-deazaguanine (module M00988, complete in this genome)
(1) GTP => Formamidopyrimidine nucleoside triphosphate. GTP + H2O <=> Formamidopyrimidine nucleoside triphosphate (R00428, EC 3.5.4.16). Catalysed by GTP cyclohydrolase IB: folE2 (SOJ16_000380).
(2) Formamidopyrimidine nucleoside triphosphate => 2,5-Diaminopyrimidine nucleoside triphosphate. Formamidopyrimidine nucleoside triphosphate + H2O <=> 2,5-Diaminopyrimidine nucleoside triphosphate + Formate (R05046, EC 3.5.4.16). Catalysed by GTP cyclohydrolase IB: folE2.
(3) 2,5-Diaminopyrimidine nucleoside triphosphate <=> 2,5-Diamino-6-(5'-triphosphoryl-3',4'-trihydroxy-2'-oxopentyl)-amino-4-oxopyrimidine (R05048, EC 3.5.4.16). Catalysed by GTP cyclohydrolase IB: folE2.
(4) 2,5-Diamino-6-(5'-triphosphoryl-3',4'-trihydroxy-2'-oxopentyl)-amino-4-oxopyrimidine => 7,8-Dihydroneopterin 3'-triphosphate. 7,8-Dihydroneopterin 3'-triphosphate + H2O <=> 2,5-Diamino-6-(5'-triphosphoryl-3',4'-trihydroxy-2'-oxopentyl)-amino-4-oxopyrimidine (R04639, EC 3.5.4.16). Catalysed by GTP cyclohydrolase IB: folE2.
(5) 7,8-Dihydroneopterin 3'-triphosphate => 6-Carboxy-5,6,7,8-tetrahydropterin. 7,8-Dihydroneopterin 3'-triphosphate + H2O <=> 6-Carboxy-5,6,7,8-tetrahydropterin + Acetaldehyde + Triphosphate (R09959, EC 4.1.2.50). Catalysed by 6-pyruvoyltetrahydropterin/6-carboxytetrahydropterin synthase: queD (SOJ16_000379).
(6) 6-Carboxy-5,6,7,8-tetrahydropterin => 7-Carboxy-7-carbaguanine. 6-Carboxy-5,6,7,8-tetrahydropterin <=> 7-Carboxy-7-carbaguanine + Ammonia (R10002, EC 4.3.99.3). Catalysed by 7-carboxy-7-deazaguanine synthase: queE (SOJ16_000200).
(7) 7-Carboxy-7-carbaguanine => 7-Cyano-7-carbaguanine. 2 ATP + Ammonia + 7-Carboxy-7-carbaguanine <=> 2 AMP + 2 Diphosphate + 7-Cyano-7-carbaguanine (R09978, EC 6.3.4.20). Catalysed by 7-cyano-7-deazaguanine synthase: queC (SOJ16_000195).
(8) 7-Cyano-7-carbaguanine => 7-Aminomethyl-7-carbaguanine. 7-Aminomethyl-7-carbaguanine + 2 NADP+ <=> 7-Cyano-7-carbaguanine + 2 NADPH + 2 H+ (R07605, EC 1.7.1.13). Catalysed by 7-cyano-7-deazaguanine reductase: queF (SOJ16_002650).

Tetrahydrofolate biosynthesis, GTP => THF (module M00126, partly present)
(1) GTP => Formamidopyrimidine nucleoside triphosphate. Reaction R00428 (folE2), as in step 1 of module M00988.
(2) Formamidopyrimidine nucleoside triphosphate => 2,5-Diaminopyrimidine nucleoside triphosphate. Reaction R05046 (folE2), as in step 2 of module M00988.
(3) 2,5-Diaminopyrimidine nucleoside triphosphate => 2,5-Diamino-6-(5'-triphosphoryl-3',4'-trihydroxy-2'-oxopentyl)-amino-4-oxopyrimidine. Reaction R05048 (folE2), as in step 3 of module M00988.
(4) 2,5-Diamino-6-(5'-triphosphoryl-3',4'-trihydroxy-2'-oxopentyl)-amino-4-oxopyrimidine => 7,8-Dihydroneopterin 3'-triphosphate. Reaction R04639 (folE2), as in step 4 of module M00988.
(5) 7,8-Dihydroneopterin 3'-triphosphate => Dihydroneopterin phosphate. Reaction R04638. No gene is listed for this step.
(6) Dihydroneopterin phosphate => 7,8-Dihydroneopterin. Reaction R04621. No gene is listed for this step.
- Alternative to steps 5-6: 7,8-Dihydroneopterin 3'-triphosphate => 7,8-Dihydroneopterin. 7,8-Dihydroneopterin 3'-triphosphate + 3 H2O <=> 7,8-Dihydroneopterin + 3 Orthophosphate (R04620, EC 3.1.3.1). Catalysed by alkaline phosphatase: SOJ16_002745.
(7) 7,8-Dihydroneopterin => 6-(Hydroxymethyl)-7,8-dihydropterin. Reaction R03504. No gene is listed for this step.
(8) 6-(Hydroxymethyl)-7,8-dihydropterin => 6-Hydroxymethyl-7,8-dihydropterin diphosphate. ATP + 6-(Hydroxymethyl)-7,8-dihydropterin <=> AMP + 6-Hydroxymethyl-7,8-dihydropterin diphosphate (R03503, EC 2.7.6.3). Catalysed by 2-amino-4-hydroxy-6-hydroxymethyldihydropteridine diphosphokinase: folK (SOJ16_000208).
(9) From the product of step 7: 6-(Hydroxymethyl)-7,8-dihydropterin => Dihydropteroate. 6-(Hydroxymethyl)-7,8-dihydropterin + 4-Aminobenzoate <=> Dihydropteroate + H2O (R03066, EC 2.5.1.15). Catalysed by dihydropteroate synthase: folP (SOJ16_000206).
(10) From the product of step 8: 6-Hydroxymethyl-7,8-dihydropterin diphosphate => Dihydropteroate. 6-Hydroxymethyl-7,8-dihydropterin diphosphate + 4-Aminobenzoate <=> Diphosphate + Dihydropteroate (R03067, EC 2.5.1.15). Catalysed by dihydropteroate synthase: folP.
(11) Dihydropteroate => Dihydrofolate. ATP + Dihydropteroate + L-Glutamate <=> ADP + Orthophosphate + Dihydrofolate (R02237, EC 6.3.2.12, 6.3.2.17). Catalysed by dihydrofolate synthase / folylpolyglutamate synthase: SOJ16_001455.
(12) Dihydrofolate <=> Tetrahydrofolate. Reaction R00936 or R00939. No gene is listed for this step.

Molybdenum cofactor biosynthesis, GTP => molybdenum cofactor (module M00880, partly present)
(1) GTP => (8S)-3',8-Cyclo-7,8-dihydroguanosine 5'-triphosphate. GTP + S-Adenosyl-L-methionine + Reduced acceptor <=> (8S)-3',8-Cyclo-7,8-dihydroguanosine 5'-triphosphate + 5'-Deoxyadenosine + L-Methionine + Acceptor (R09394, EC 4.1.99.22). Catalysed by GTP 3',8-cyclase: moaA (SOJ16_000823).
(2) (8S)-3',8-Cyclo-7,8-dihydroguanosine 5'-triphosphate => Precursor Z. (8S)-3',8-Cyclo-7,8-dihydroguanosine 5'-triphosphate + H2O <=> Precursor Z + Diphosphate (R11372, EC 4.6.1.17). Catalysed by cyclic pyranopterin monophosphate synthase: SOJ16_000824.
(3) Precursor Z => Molybdopterin. Reaction R09395. No gene is listed for this step.
(4) Molybdopterin => Adenylated molybdopterin. ATP + Molybdopterin <=> Diphosphate + Adenylated molybdopterin (R09726, EC 2.7.7.75). Catalysed by molybdopterin adenylyltransferase: SOJ16_000825.
(5) Adenylated molybdopterin => Molybdoenzyme molybdenum cofactor. Adenylated molybdopterin + Molybdate <=> Molybdoenzyme molybdenum cofactor + AMP + H2O (R09735, EC 2.10.1.1). Catalysed by molybdopterin molybdotransferase: SOJ16_000821, SOJ16_000822.

Further reactions
- GTP => 2,5-Diamino-6-(5-phospho-D-ribosylamino)pyrimidin-4(3H)-one. GTP + 4 H2O <=> Formate + 2,5-Diamino-6-(5-phospho-D-ribosylamino)pyrimidin-4(3H)-one + 2 Orthophosphate (R00425, EC 3.5.4.25). Catalysed by 3,4-dihydroxy 2-butanone 4-phosphate synthase / GTP cyclohydrolase II: ribB (SOJ16_000535).
- 7,8-Dihydroneopterin 3'-triphosphate => 6-Pyruvoyltetrahydropterin. 7,8-Dihydroneopterin 3'-triphosphate <=> 6-Pyruvoyltetrahydropterin + Triphosphate (R04286, EC 4.2.3.12). Catalysed by 6-pyruvoyltetrahydropterin/6-carboxytetrahydropterin synthase: queD.
- 4-(beta-D-Ribofuranosyl)aniline 5'-phosphate + 6-Hydroxymethyl-7,8-dihydropterin diphosphate => N-[(7,8-Dihydropterin-6-yl)methyl]-4-(beta-D-ribofuranosyl)aniline 5'-phosphate. 6-Hydroxymethyl-7,8-dihydropterin diphosphate + 4-(beta-D-Ribofuranosyl)aniline 5'-phosphate <=> N-[(7,8-Dihydropterin-6-yl)methyl]-4-(beta-D-ribofuranosyl)aniline 5'-phosphate + Diphosphate (R10339, EC 2.5.1.105). Catalysed by 7,8-dihydropterin-6-yl-methyl-4-(beta-D-ribofuranosyl)aminobenzene 5'-phosphate synthase: SOJ16_000449.
- Tetrahydrofolate <=> THF-L-glutamate. ATP + Tetrahydrofolate + L-Glutamate <=> ADP + Orthophosphate + THF-L-glutamate (R00942, EC 6.3.2.17). Catalysed by dihydrofolate synthase / folylpolyglutamate synthase: SOJ16_001455.
- Molybdoenzyme molybdenum cofactor => Guanylyl molybdenum cofactor. Molybdoenzyme molybdenum cofactor + GTP <=> Guanylyl molybdenum cofactor + Diphosphate (R11581, EC 2.7.7.77). Catalysed by molybdenum cofactor guanylyltransferase: SOJ16_001173.
- Chorismate => 4-Amino-4-deoxychorismate. Chorismate + L-Glutamine <=> 4-Amino-4-deoxychorismate + L-Glutamate (R01716, EC 2.6.1.85). Catalysed by para-aminobenzoate synthetase component II: SOJ16_002338; para-aminobenzoate synthetase component I: pabB (SOJ16_002337).
- 4-Amino-4-deoxychorismate => 4-Aminobenzoate. 4-Amino-4-deoxychorismate <=> 4-Aminobenzoate + Pyruvate (R05553, EC 4.1.3.38). Catalysed by 4-amino-4-deoxychorismate lyase: SOJ16_002336.
- THF-polyglutamate <=> THF-polyglutamate. ATP + THF-polyglutamate(n) + L-Glutamate <=> ADP + Orthophosphate + THF-polyglutamate(n+1) (R04241, EC 6.3.2.17). Catalysed by dihydrofolate synthase / folylpolyglutamate synthase: SOJ16_001455.

Modules complete in this genome
- PreQ1 biosynthesis, GTP => 7-Aminomethyl-7-deazaguanine (M00988)
